A KEGG organism pathway
Organism: Microvirga terrae (Prokaryotes > Bacteria > Alphaproteobacteria > Microvirga)
The steps and any description are KEGG's general ones. This genome's genes are matched to them by orthology.
Only part of this genome's gene assignments is listed here.

Reaction sequence 1:
1) D-Galactonate => 2-Dehydro-3-deoxy-D-galactonate. D-Galactonate <=> 2-Dehydro-3-deoxy-D-galactonate + H2O (R03033, EC 4.2.1.6). Catalysed by galactonate dehydratase: HPT29_010805.
2) 2-Dehydro-3-deoxy-D-galactonate => 2-Dehydro-3-deoxy-6-phospho-D-galactonate. ATP + 2-Dehydro-3-deoxy-D-galactonate <=> ADP + 2-Dehydro-3-deoxy-6-phospho-D-galactonate (R03387, EC 2.7.1.58). Catalysed by 2-dehydro-3-deoxygalactonokinase: HPT29_005600.
3) 2-Dehydro-3-deoxy-6-phospho-D-galactonate => D-Glyceraldehyde 3-phosphate. 2-Dehydro-3-deoxy-6-phospho-D-galactonate <=> Pyruvate + D-Glyceraldehyde 3-phosphate (R01064, EC 4.1.2.21). Catalysed by 2-dehydro-3-deoxyphosphogalactonate aldolase: HPT29_014215.
4) D-Glyceraldehyde 3-phosphate => 3-Phospho-D-glyceroyl phosphate. D-Glyceraldehyde 3-phosphate + Orthophosphate + NAD+ <=> 3-Phospho-D-glyceroyl phosphate + NADH + H+ (R01061, EC 1.2.1.12). Catalysed by glyceraldehyde 3-phosphate dehydrogenase (phosphorylating): gap (HPT29_021790).
5) 3-Phospho-D-glyceroyl phosphate => 3-Phospho-D-glycerate. ATP + 3-Phospho-D-glycerate <=> ADP + 3-Phospho-D-glyceroyl phosphate (R01512, EC 2.7.2.3). Catalysed by phosphoglycerate kinase: HPT29_021795.

Reaction sequence 2:
1) UDP-glucose <=> UDP-alpha-D-galactose (R00291, EC 5.1.3.2). Catalysed by UDP-glucose 4-epimerase: galE (HPT29_004425), galE (HPT29_016540).
2) UDP-alpha-D-galactose <=> UDP-alpha-D-galactofuranose (R00505, EC 5.4.99.9). Catalysed by UDP-galactopyranose mutase: glf (HPT29_002725).

Further reactions:
D-Galactose <=> alpha-D-Galactose (R10619, EC 5.1.3.3). Catalysed by aldose 1-epimerase: HPT29_023810, HPT29_024500.
D-Galactose => D-Galactono-1,4-lactone. D-Galactose + NAD+ <=> D-Galactono-1,4-lactone + NADH + H+ (R01094, EC 1.1.1.48). Catalysed by D-galactose 1-dehydrogenase: HPT29_012300.
D-Galactose => D-Galactono-1,4-lactone. D-Galactose + NADP+ <=> D-Galactono-1,4-lactone + NADPH + H+ (R01097, EC 1.1.1.48). Catalysed by D-galactose 1-dehydrogenase: HPT29_012300.
alpha-D-Glucose <=> alpha-D-Glucose 6-phosphate. ATP + alpha-D-Glucose <=> ADP + alpha-D-Glucose 6-phosphate (R01786, EC 2.7.1.2). Catalysed by glucokinase: HPT29_003300.
D-Glucose 1-phosphate <=> UDP-glucose. UTP + D-Glucose 1-phosphate <=> Diphosphate + UDP-glucose (R00289, EC 2.7.7.9). Catalysed by UTP--glucose-1-phosphate uridylyltransferase: HPT29_018000, HPT29_022090.
D-Glucose 1-phosphate <=> alpha-D-Glucose 6-phosphate (R00959, EC 5.4.2.2). Catalysed by phosphoglucomutase: HPT29_023605.

This pathway is Galactose metabolism - Microvirga terrae.
KEGG pathway mtez00052
Class: Metabolism > Carbohydrate metabolism

Modules complete in this genome:
Galactonate degradation, De Ley-Doudoroff pathway, galactonate => glycerate-3P (M00552)
UDP-Galf biosynthesis, UDP-Glc => UDP-Galf (M01004)
